Amino acid metabolism > biosynthesis > glutamate family > glutamate-derived amino acids > arginine > carbamoyl phosphate synthetase heterodimer
Daucus carota, MapMan bin assignment (PLAZA 5.0)

Identifier: 4.1.1.1.2.1
Parent bin: Amino acid metabolism > biosynthesis > glutamate family > glutamate-derived amino acids > arginine
Child terms with annotated genes: Amino acid metabolism > biosynthesis > glutamate family > glutamate-derived amino acids > arginine > carbamoyl phosphate synthetase heterodimer > large subunit (2); Amino acid metabolism > biosynthesis > glutamate family > glutamate-derived amino acids > arginine > carbamoyl phosphate synthetase heterodimer > small subunit (1)

Amino acid metabolism > biosynthesis > glutamate family > glutamate-derived amino acids > arginine > carbamoyl phosphate synthetase heterodimer > large subunit (2):
DCAR_016522, DCAR_026092

Amino acid metabolism > biosynthesis > glutamate family > glutamate-derived amino acids > arginine > carbamoyl phosphate synthetase heterodimer > small subunit (1):
DCAR_014347
